Alanine and aspartate metabolism in Prevotella veroralis F0319
Subsystem of AGORA2 Prevotella veroralis F0319, a genome-scale metabolic model of Prevotella veroralis F0319, version 2.01. It holds 9 reactions and 10 genes.
Reactions are grouped by the subsystem they have in other AGORA2 strains.

1. 2-oxosuccinamate amidohydrolase
   2-Oxosuccinamate + H2O <=> Ammonium + Oxaloacetate  (cytoplasm)
   Genes: HMPREF0973_RS05895

2. Aspartate Transaminase, EC 2.6.1.1
   2-Oxoglutarate + L-aspartate <=> L-glutamate + Oxaloacetate  (cytoplasm)
   Genes: 649761.3.1290.peg or 649761.3.1686.peg or 649761.3.2179.peg

3. Alanine Racemase, EC 5.1.1.1
   L-alanine <=> D-alanine  (cytoplasm)
   Genes: 649761.3.2121.peg

4. D-alanine--D-alanine ligase (EC 6.3.2.4)
   2 D-alanine + ATP => ADP + D-Alanyl-D-alanine + H+ + phosphate  (cytoplasm)

5. Argininosuccinate Lyase, EC 4.3.2.1
   N(omega)-(L-Arginino)succinate <=> L-arginine + Fumarate  (cytoplasm)
   Genes: 649761.3.279_25.peg

6. N-Acetyl-L-Aspartate Amidohydrolase, EC 3.5.1.15
   N-acetyl-L-aspartate(2-) + H2O => Acetate + L-aspartate  (cytoplasm)
   Genes: HMPREF0973_RS03515

7. asparagine synthetase, EC 6.3.1.1
   L-aspartate + ATP + Ammonium => AMP + L-asparagine + H+ + Diphosphate  (cytoplasm)

8. L-Asparagine Amidohydrolase / Cyanoamino Acid Metabolism / Nitrogen Metabolism Ec:3.5.1.1 Ec:3.5.1.38
   L-asparagine + H2O => L-aspartate + Ammonium  (cytoplasm)
   Genes: 649761.3.720_16.peg

9. L-aspartase, EC 4.3.1.1
   L-aspartate => Fumarate + Ammonium  (cytoplasm)
   Genes: WP_004383033.1 or HMPREF0973_RS05380